Organism: Ziziphus jujuba
Source: PlantRegMap
Method: promoter scan with the factor's binding motif, no further support

Genes with the motif in their promoter (307):
LOC107403243, LOC107403330, LOC107403366, LOC107403641, LOC107403806, LOC107403868, LOC107403872, LOC107403875, LOC107403966, LOC107404002, LOC107404005, LOC107404097, LOC107404143, LOC107404258, LOC107404303, LOC107404336, LOC107404411, LOC107404602, LOC107404654, LOC107404692, LOC107404853, LOC107405011, LOC107405225, LOC107405302, LOC107405543,
LOC107405720, LOC107405793, LOC107405895, LOC107405915, LOC107405922, LOC107406144, LOC107406262, LOC107406287, LOC107406354, LOC107406403, LOC107406442, LOC107406454, LOC107406531, LOC107406547, LOC107406710, LOC107407045, LOC107407068, LOC107407216, LOC107407273, LOC107407591, LOC107407865, LOC107407877, LOC107407891, LOC107407940, LOC107408213,
LOC107408246, LOC107408253, LOC107408288, LOC107408373, LOC107408860, LOC107408881, LOC107408914, LOC107408979, LOC107409080, LOC107409320, LOC107409328, LOC107409423, LOC107409510, LOC107409692, LOC107409820, LOC107409870, LOC107409907, LOC107410042, LOC107410134, LOC107410466, LOC107410474, LOC107410666, LOC107410876, LOC107411169, LOC107411229,
LOC107411253, LOC107411293, LOC107411429, LOC107411455, LOC107411603, LOC107411636, LOC107411880, LOC107411925, LOC107412039, LOC107412120, LOC107412163, LOC107412250, LOC107412349, LOC107412351, LOC107412532, LOC107412885, LOC107412906, LOC107412994, LOC107413082, LOC107413092, LOC107413142, LOC107413166, LOC107413248, LOC107413310, LOC107413610,
LOC107413832, LOC107413859, LOC107414007, LOC107414062, LOC107414237, LOC107414650, LOC107414691, LOC107414726, LOC107414828, LOC107414869, LOC107415004, LOC107415103, LOC107415361, LOC107415382, LOC107415436, LOC107415569, LOC107415583, LOC107415624, LOC107415625, LOC107415659, LOC107415665, LOC107415712, LOC107415817, LOC107415823, LOC107415829,
LOC107415887, LOC107415938, LOC107415950, LOC107416015, LOC107416238, LOC107416326, LOC107416621, LOC107416649, LOC107416783, LOC107416869, LOC107416948, LOC107416976, LOC107417139, LOC107417215, LOC107417384, LOC107417459, LOC107417917, LOC107417918, LOC107418018, LOC107418029, LOC107418133, LOC107418144, LOC107418256, LOC107418453, LOC107418572,
LOC107418610, LOC107418630, LOC107418632, LOC107418742, LOC107418790, LOC107419143, LOC107419203, LOC107419497, LOC107419500, LOC107419757, LOC107419792, LOC107419806, LOC107420425, LOC107420455, LOC107420505, LOC107420599, LOC107420608, LOC107420672, LOC107420684, LOC107420721, LOC107420818, LOC107420857, LOC107421002, LOC107421042, LOC107421052,
LOC107421224, LOC107421418, LOC107421510, LOC107421623, LOC107422111, LOC107422552, LOC107422578, LOC107422945, LOC107423011, LOC107423036, LOC107423052, LOC107423057, LOC107423094, LOC107423201, LOC107423207, LOC107423264, LOC107423325, LOC107423411, LOC107423420, LOC107423636, LOC107423848, LOC107423851, LOC107423854, LOC107423872, LOC107424087,
LOC107424153, LOC107424165, LOC107424232, LOC107424290, LOC107424365, LOC107424390, LOC107424409, LOC107424451, LOC107424464, LOC107424493, LOC107424494, LOC107425004, LOC107425412, LOC107425733, LOC107425981, LOC107426188, LOC107426189, LOC107426238, LOC107426270, LOC107426460, LOC107426600, LOC107426610, LOC107426894, LOC107427008, LOC107427019,
LOC107427161, LOC107427238, LOC107427355, LOC107427452, LOC107427545, LOC107427611, LOC107427623, LOC107427733, LOC107427830, LOC107427928, LOC107428137, LOC107428177, LOC107428299, LOC107428303, LOC107428396, LOC107428400, LOC107428405, LOC107428518, LOC107428531, LOC107428545, LOC107428596, LOC107428629, LOC107428932, LOC107428992, LOC107429247,
LOC107429282, LOC107429358, LOC107429378, LOC107429440, LOC107429474, LOC107429605, LOC107429648, LOC107429728, LOC107429992, LOC107430068, LOC107430402, LOC107430600, LOC107430852, LOC107431240, LOC107431494, LOC107431594, LOC107431698, LOC107431745, LOC107431899, LOC107432081, LOC107432238, LOC107432393, LOC107432417, LOC107432471, LOC107432531,
LOC107432613, LOC107432902, LOC107432975, LOC107433303, LOC107433580, LOC107433656, LOC107433702, LOC107433858, LOC107433899, LOC107433900, LOC107433931, LOC107433933, LOC107434264, LOC107434266, LOC107434268, LOC107434435, LOC107434589, LOC107434667, LOC107434976, LOC107435101, LOC107435126, LOC107435250, LOC107435315, LOC107435325, LOC107435343,
LOC107435490, LOC107435604, LOC107435650, LOC107435775, LOC107435946, LOC107435988, TRNAN-GUU

Regulon: LOC107410460 targets
Product: protein ETHYLENE INSENSITIVE 3
